Organism: Lactuca sativa
Source: MapMan bin assignment (PLAZA 5.0)

Genes assigned to this bin (29):
Lsat_1_v5_gn_0_31780, Lsat_1_v5_gn_1_109780, Lsat_1_v5_gn_1_69980, Lsat_1_v5_gn_2_104760, Lsat_1_v5_gn_2_117260, Lsat_1_v5_gn_2_49201, Lsat_1_v5_gn_2_66201, Lsat_1_v5_gn_4_32941, Lsat_1_v5_gn_4_51380, Lsat_1_v5_gn_4_51520, Lsat_1_v5_gn_4_51540, Lsat_1_v5_gn_4_63440, Lsat_1_v5_gn_5_104720, Lsat_1_v5_gn_5_128680, Lsat_1_v5_gn_5_169821, Lsat_1_v5_gn_5_178480, Lsat_1_v5_gn_7_21900, Lsat_1_v5_gn_7_75481, Lsat_1_v5_gn_7_85180, Lsat_1_v5_gn_8_137481, Lsat_1_v5_gn_8_142400, Lsat_1_v5_gn_8_14561, Lsat_1_v5_gn_8_23200, Lsat_1_v5_gn_8_72560, Lsat_1_v5_gn_8_88580,
Lsat_1_v5_gn_9_24221, Lsat_1_v5_gn_9_28281, Lsat_1_v5_gn_9_62861, Lsat_1_v5_gn_9_98601

MapMan bin: Vesicle trafficking > post-Golgi trafficking > vesicle tethering > RAB-GTPase activities > A-class RAB GTPase
Identifier: 22.3.4.1.1
Parent bin: Vesicle trafficking > post-Golgi trafficking > vesicle tethering > RAB-GTPase activities
